Oxidative phosphorylation - Kwoniella dendrophila
KEGG pathway kep00190
Organism: Kwoniella dendrophila (Eukaryotes > Fungi > Basidiomycetes > Tremellomycetes)
Derived from the reference map by orthology, which does not show that the pathway is active here.
Class: Metabolism > Energy metabolism

Reactions:
  Succinate + Quinone => Fumarate + Hydroquinone. Quinone + Succinate <=> Hydroquinone + Fumarate (R02164, EC 1.3.5.1). Catalysed by succinate dehydrogenase (ubiquinone) flavoprotein subunit: L201_006561 (91097230); succinate dehydrogenase (ubiquinone) iron-sulfur subunit: L201_007805 (91098473); succinate dehydrogenase (ubiquinone) cytochrome b560 subunit: L201_004113 (91094783); succinate dehydrogenase (ubiquinone) membrane anchor subunit: L201_000094 (91090766).
  Ubiquinone + NADH + H+ => Ubiquinol + NAD+. Ubiquinone + NADH + H+ + 4 H+ <=> Ubiquinol + NAD+ + 4 H+ (R11945, EC 7.1.1.2). Catalysed by NADH dehydrogenase (ubiquinone) Fe-S protein 1: L201_000201 (91090873); NADH dehydrogenase (ubiquinone) Fe-S protein 2: L201_002713 (91093385); NADH dehydrogenase (ubiquinone) Fe-S protein 3: L201_006315 (91096984); NADH dehydrogenase (ubiquinone) Fe-S protein 8: L201_007855 (91098523); NADH dehydrogenase (ubiquinone) flavoprotein 1: L201_003425 (91094095); NADH dehydrogenase (ubiquinone) flavoprotein 2: L201_002858 (91093529).
  Ubiquinone + Succinate <=> Ubiquinol + Fumarate (R13223, EC 1.3.5.1). Catalysed by succinate dehydrogenase (ubiquinone) flavoprotein subunit: L201_006561; succinate dehydrogenase (ubiquinone) iron-sulfur subunit: L201_007805.

Other genes on the map:
  L201_007915 (91098583): ubiquinol-cytochrome c reductase iron-sulfur subunit [K00411; EC 7.1.1.8]
  L201_005907 (91096577): ubiquinol-cytochrome c reductase cytochrome c1 subunit [K00413]
  L201_004082 (91094752): ubiquinol-cytochrome c reductase core subunit 2 [K00415]
  L201_006277 (91096946): ubiquinol-cytochrome c reductase subunit 6 [K00416]
  L201_007448 (91098116): ubiquinol-cytochrome c reductase subunit 8 [K00418]
  L201_002715 (91093387): ubiquinol-cytochrome c reductase subunit 9 [K00419]
  L201_006772 (91097441): ubiquinol-cytochrome c reductase subunit 10 [K00420]
  L201_008096 (91098764): inorganic pyrophosphatase [K01507; EC 3.6.1.1]
  L201_003267 (91093937): H+-transporting ATPase [K01535; EC 7.1.2.1]
  L201_005304 (91095974): H+-transporting ATPase [K01535; EC 7.1.2.1]
  L201_007727 (91098395): F-type H+-transporting ATP synthase subunit e [K01549]
  L201_000855 (91091527): F-type H+-transporting ATPase subunit b [K02127]
  L201_006159 (91096828): F-type H+-transporting ATPase subunit alpha [K02132]
  L201_006029 (91096699): F-type H+-transporting ATPase subunit beta [K02133; EC 7.1.2.2]
  L201_000070 (91090742): F-type H+-transporting ATPase subunit delta [K02134]
  L201_001901 (91092573): F-type H+-transporting ATPase subunit epsilon [K02135]
  L201_008074 (91098742): F-type H+-transporting ATPase subunit gamma [K02136]
  L201_003599 (91094269): F-type H+-transporting ATPase subunit O [K02137]
  L201_004700 (91095370): F-type H+-transporting ATPase subunit d [K02138]
  L201_002877 (91093548): F-type H+-transporting ATPase subunit f [K02139]
  L201_003001 (91093672): F-type H+-transporting ATPase subunit g [K02140]
  L201_001981 (91092653): F-type H+-transporting ATPase subunit h [K02141]
  L201_007307 (91097976): V-type H+-transporting ATPase subunit H [K02144]
  L201_007770 (91098438): V-type H+-transporting ATPase subunit A [K02145; EC 7.1.2.2]
  L201_000295 (91090967): V-type H+-transporting ATPase subunit d [K02146]
  L201_006804 (91097473): V-type H+-transporting ATPase subunit B [K02147]
  L201_002846 (91093517): V-type H+-transporting ATPase subunit C [K02148]
  L201_005839 (91096509): V-type H+-transporting ATPase subunit D [K02149]
  L201_002651 (91093323): V-type H+-transporting ATPase subunit E [K02150]
  L201_006255 (91096924): V-type H+-transporting ATPase subunit F [K02151]
  L201_005896 (91096566): V-type H+-transporting ATPase subunit G [K02152]
  L201_004001 (91094671): V-type H+-transporting ATPase subunit e [K02153]
  L201_003757 (91094427): V-type H+-transporting ATPase subunit a [K02154]
  L201_000452 (91091124): V-type H+-transporting ATPase 16kDa proteolipid subunit [K02155]
  L201_004123 (91094793): V-type H+-transporting ATPase 16kDa proteolipid subunit [K02155]
  L201_004727 (91095397): cytochrome c oxidase assembly protein subunit 11 [K02258]
  L201_002437 (91093109): cytochrome c oxidase assembly protein subunit 17 [K02260]
  L201_000486 (91091158): cytochrome c oxidase subunit 4 [K02263]
  L201_004837 (91095507): cytochrome c oxidase subunit 5a [K02264]
  L201_004046 (91094716): cytochrome c oxidase subunit 5b [K02265]
  L201_002917 (91093588): cytochrome c oxidase subunit 6a [K02266]
  L201_003558 (91094228): cytochrome c oxidase subunit 7c [K02272]
  L201_001540 (91092212): V-type H+-transporting ATPase 21kDa proteolipid subunit [K03661]
  L201_005487 (91096157): NADH:quinone reductase (non-electrogenic) [K03885; EC 1.6.5.9]
  L201_007137 (91097806): NADH:quinone reductase (non-electrogenic) [K03885; EC 1.6.5.9]
  L201_007481 (91098149): NADH dehydrogenase (ubiquinone) Fe-S protein 4 [K03937]
  L201_001295 (91091967): NADH dehydrogenase (ubiquinone) Fe-S protein 6 [K03939]
  L201_002510 (91093182): NADH dehydrogenase (ubiquinone) 1 alpha subcomplex subunit 2 [K03946]
  L201_001367 (91092039): NADH dehydrogenase (ubiquinone) 1 alpha subcomplex subunit 5 [K03949]
  L201_002657 (91093329): NADH dehydrogenase (ubiquinone) 1 alpha subcomplex subunit 6 [K03950]
  L201_004106 (91094776): NADH dehydrogenase (ubiquinone) 1 alpha subcomplex subunit 8 [K03952]
  L201_002014 (91092686): NADH dehydrogenase (ubiquinone) 1 alpha subcomplex subunit 9 [K03953]
  L201_003569 (91094239): NADH dehydrogenase (ubiquinone) 1 alpha/beta subcomplex 1, acyl-carrier protein [K03955]
  L201_000983 (91091655): NADH dehydrogenase (ubiquinone) 1 beta subcomplex subunit 7 [K03963]
  L201_004184 (91094854): NADH dehydrogenase (ubiquinone) 1 beta subcomplex subunit 8 [K03964]
  L201_007962 (91098630): NADH dehydrogenase (ubiquinone) 1 beta subcomplex subunit 9 [K03965]
  L201_007280 (91097949): cytochrome c [K08738]
  L201_005702 (91096372): NADH dehydrogenase (ubiquinone) 1 alpha subcomplex subunit 12 [K11352]
  L201_007857 (91098525): NADH dehydrogenase (ubiquinone) 1 alpha subcomplex subunit 13 [K11353]

Modules complete in this genome:
  Succinate dehydrogenase (ubiquinone) (M00148)
